Receptor: TPPNR1L
Organism: Gallus gallus

Ligands in cell-cell communication lists:
1. CD47: listed by ConnectomeDB2025; inferred from the human pair; PMID 10572074
2. MBL2: listed by ConnectomeDB2025; inferred from the human pair; PMID 14531999, 22511785
3. SFTPA1: listed by ConnectomeDB2025; inferred from the human pair; PMID 14531999